One subsystem of Psychrobacter_glaciei_A18_bc62_testmultiplegenomes (TheMEMOLab/SalmonMicrobialGenomeAtlas_SMGA), a genome-scale metabolic model of Psychrobacter glaciei: 9 reactions and 13 genes.
The model file names no subsystems; reactions are grouped by the subsystem or pathway that their identifiers have in BiGG, VMH, KEGG or MetaCyc, so a group may be only a fragment of its pathway.

- Methylisocitrate <=> Pyruvate + Succinate in the cytosol. 2S 3R 3 hydroxybutane 1 2 3 tricarboxylate pyruvate lyase succinate forming (EC 4.1.3.30), encoded by Psychrobacter_glaciei_A18_bc62__testmultiplegenomes.RAST.CDS.1139.
- ATP + CoA + Propionate (n-C3:0) => ADP + Phosphate + Propanoyl-CoA in the cytosol. Propanoate CoA ligase ADP forming (EC 6.2.1.13), encoded by Psychrobacter_glaciei_A18_bc62__testmultiplegenomes.RAST.CDS.1448 or Psychrobacter_glaciei_A18_bc62__testmultiplegenomes.RAST.CDS.1449.
- Phosphate + Propanoyl-CoA <=> CoA + Propanoyl phosphate in the cytosol. propanoyl CoA phosphate propanoyltransferase (EC 2.3.1.-, 2.3.1.222, 2.3.1.8), encoded by Psychrobacter_glaciei_A18_bc62__testmultiplegenomes.RAST.CDS.2426.
- H2O + Oxaloacetate + Propanoyl-CoA => H+ + CoA + 2-Methylcitrate in the cytosol. propanoyl CoA oxaloacetate C propanoyltransferase thioester hydrolysing 1 carboxyethyl forming (EC 2.3.3.5, 4.1.3.31), encoded by Psychrobacter_glaciei_A18_bc62__testmultiplegenomes.RAST.CDS.1141.
- 2-Methylcitrate <=> H2O + Cis-2-Methylaconitate in the cytosol. 2 Hydroxybutane 1 2 3 tricarboxylate hydro lyase (EC 4.2.1.79), encoded by Psychrobacter_glaciei_A18_bc62__testmultiplegenomes.RAST.CDS.1150.
- Methylisocitrate <=> H2O + Cis-2-Methylaconitate in the cytosol. 2S 3R 3 Hydroxybutane 1 2 3 tricarboxylate hydro lyase (EC 4.2.1.99), encoded by Psychrobacter_glaciei_A18_bc62__testmultiplegenomes.RAST.CDS.1669.
- CoA + Propinol adenylate => H+ + AMP + Propanoyl-CoA in the cytosol. Propionyladenylate CoA propionyltransferase (EC 6.2.1.1, 6.2.1.17), encoded by Psychrobacter_glaciei_A18_bc62__testmultiplegenomes.RAST.CDS.2444.
- H+ + NADH + Propanal <=> NAD+ + 1-Propanol in the cytosol. Propane 1 3 diol NAD plus 1 oxidoreductase (EC 1.1.1.1, 1.1.1.202), encoded by Psychrobacter_glaciei_A18_bc62__testmultiplegenomes.RAST.CDS.2840 or Psychrobacter_glaciei_A18_bc62__testmultiplegenomes.RAST.CDS.1018 or Psychrobacter_glaciei_A18_bc62__testmultiplegenomes.RAST.CDS.2890 or Psychrobacter_glaciei_A18_bc62__testmultiplegenomes.RAST.CDS.2889.
- H+ + NADPH + Methylglyoxal <=> NADP+ + Acetol cytosol in the cytosol. R02528 (EC 1.1.1.-), encoded by Psychrobacter_glaciei_A18_bc62__testmultiplegenomes.RAST.CDS.1464.

Genes: Psychrobacter_glaciei_A18_bc62__testmultiplegenomes.RAST.CDS.1139, Psychrobacter_glaciei_A18_bc62__testmultiplegenomes.RAST.CDS.1448, Psychrobacter_glaciei_A18_bc62__testmultiplegenomes.RAST.CDS.1449, Psychrobacter_glaciei_A18_bc62__testmultiplegenomes.RAST.CDS.2426, Psychrobacter_glaciei_A18_bc62__testmultiplegenomes.RAST.CDS.2444, Psychrobacter_glaciei_A18_bc62__testmultiplegenomes.RAST.CDS.1141, Psychrobacter_glaciei_A18_bc62__testmultiplegenomes.RAST.CDS.2840, Psychrobacter_glaciei_A18_bc62__testmultiplegenomes.RAST.CDS.1018, Psychrobacter_glaciei_A18_bc62__testmultiplegenomes.RAST.CDS.2890, Psychrobacter_glaciei_A18_bc62__testmultiplegenomes.RAST.CDS.2889, Psychrobacter_glaciei_A18_bc62__testmultiplegenomes.RAST.CDS.1464, Psychrobacter_glaciei_A18_bc62__testmultiplegenomes.RAST.CDS.1150, Psychrobacter_glaciei_A18_bc62__testmultiplegenomes.RAST.CDS.1669

Subsystem: Propanoate metabolism